One subsystem of EMBL GEMs Defluviitalea phaphyphila Alg1, a genome-scale metabolic model of Defluviitalea phaphyphila Alg1: 4 reactions.
The model file names no subsystems; reactions are grouped by the subsystem or pathway that their identifiers have in BiGG, VMH, KEGG or MetaCyc, so a group may be only a fragment of its pathway.

1. Galactosyltransferase LPS O antigen biosynthesis
   Undecaprenyl phosphate + UDPgalactose -> UMP + Undecaprenyl-diphosphate-galactose  (cytosol)

2. Rhamnosyl transferase LPS O antigen biosynthesis
   DTDP-L-rhamnose + Undecaprenyl-diphosphate-galactose -> DTDP + H+ + Undecaprenyl-diphosphate-galactose-rhamnose  (cytosol)

3. Mannosyl transferase LPS O antigen biosynthesis
   GDP-D-mannose + Undecaprenyl-diphosphate-galactose-rhamnose -> GDP + H+ + Undecaprenyl-diphosphate-galactose-rhamnose-mannose  (cytosol)

4. Abequosyl transferase LPS O antigen biosynthesis
   Undecaprenyl-diphosphate-galactose-rhamnose-mannose + CDP-abequose -> CDP + H+ + Undecaprenyl diphosphate galactose-rhamnose-mannose-abequose  (cytosol)

Subsystem: Lipopolysaccharide Biosynthesis / Recycling